Pathway: Tyrosine metabolism - Paraconexibacter antarcticus
KEGG pathway parn00350
Organism: Paraconexibacter antarcticus (Prokaryotes > Bacteria > Actinomycetota > Paraconexibacter)
Derived from the reference map by orthology, which does not show that the pathway is active here.
Class: Metabolism > Amino acid metabolism

Reactions
  L-Tyrosine <=> 3-(4-Hydroxyphenyl)pyruvate. L-Tyrosine + 2-Oxoglutarate <=> 3-(4-Hydroxyphenyl)pyruvate + L-Glutamate (R00734, EC 2.6.1.9). Catalysed by histidinol-phosphate aminotransferase: NBH00_17475, NBH00_22625, NBH00_05010.
  3-(4-Hydroxyphenyl)pyruvate => Homogentisate. 3-(4-Hydroxyphenyl)pyruvate + Oxygen <=> Homogentisate + CO2 (R02521, EC 1.13.11.27). Catalysed by 4-hydroxyphenylpyruvate dioxygenase: hppD (NBH00_04010).
  Homogentisate => 4-Maleylacetoacetate. Homogentisate + Oxygen <=> 4-Maleylacetoacetate (R02519, EC 1.13.11.5). Catalysed by homogentisate 1,2-dioxygenase: NBH00_04015.
  3,4-Dihydroxyphenylacetate => Homovanillate. S-Adenosyl-L-methionine + 3,4-Dihydroxyphenylacetate <=> S-Adenosyl-L-homocysteine + Homovanillate (R03304, EC 2.1.1.6). Catalysed by catechol O-methyltransferase: NBH00_17805.
  Tyramine => 4-Hydroxyphenylacetaldehyde. Tyramine + H2O + Oxygen <=> 4-Hydroxyphenylacetaldehyde + Ammonia + Hydrogen peroxide (R02382, EC 1.4.3.4). Catalysed by monoamine oxidase: NBH00_24175.
  4-Hydroxyphenylacetaldehyde => 4-Hydroxyphenylethanol. 4-Hydroxyphenylethanol + NAD+ <=> 4-Hydroxyphenylacetaldehyde + NADH + H+ (R04304, EC 1.1.1.90). Catalysed by aryl-alcohol dehydrogenase: NBH00_14965, NBH00_20005.
  Succinate semialdehyde => Succinate. Succinate semialdehyde + NAD+ + H2O <=> Succinate + NADH + H+ (R00713, EC 1.2.1.16). Catalysed by succinate-semialdehyde dehydrogenase / glutarate-semialdehyde dehydrogenase: NBH00_24470.
  Succinate semialdehyde => Succinate. Succinate semialdehyde + NADP+ + H2O <=> Succinate + NADPH + H+ (R00714, EC 1.2.1.16, 1.2.1.79). Catalysed by succinate-semialdehyde dehydrogenase / glutarate-semialdehyde dehydrogenase: NBH00_24470.
  Dopamine => 3,4-Dihydroxyphenylacetaldehyde. Dopamine + H2O + Oxygen <=> 3,4-Dihydroxyphenylacetaldehyde + Ammonia + Hydrogen peroxide (R04300, EC 1.4.3.4). Catalysed by monoamine oxidase: NBH00_24175.
  Dopamine => 3-Methoxytyramine. S-Adenosyl-L-methionine + Dopamine <=> S-Adenosyl-L-homocysteine + 3-Methoxytyramine (R04301, EC 2.1.1.6). Catalysed by catechol O-methyltransferase: NBH00_17805.
  3-Methoxytyramine => 3-Methoxy-4-hydroxyphenylacetaldehyde. 3-Methoxytyramine + H2O + Oxygen <=> 3-Methoxy-4-hydroxyphenylacetaldehyde + Hydrogen peroxide + Ammonia (R04890, EC 1.4.3.4). Catalysed by monoamine oxidase: NBH00_24175.
  L-Noradrenaline => 3,4-Dihydroxymandelaldehyde. L-Noradrenaline + H2O + Oxygen <=> 3,4-Dihydroxymandelaldehyde + Ammonia + Hydrogen peroxide (R02532, EC 1.4.3.4). Catalysed by monoamine oxidase: NBH00_24175.
  3,4-Dihydroxymandelate <=> 3-Methoxy-4-hydroxymandelate. S-Adenosyl-L-methionine + 3,4-Dihydroxymandelate <=> S-Adenosyl-L-homocysteine + 3-Methoxy-4-hydroxymandelate (R04887, EC 2.1.1.6). Catalysed by catechol O-methyltransferase: NBH00_17805.
  L-Noradrenaline => L-Normetanephrine. S-Adenosyl-L-methionine + L-Noradrenaline <=> S-Adenosyl-L-homocysteine + L-Normetanephrine (R02534, EC 2.1.1.6). Catalysed by catechol O-methyltransferase: NBH00_17805.
  L-Normetanephrine => 3-Methoxy-4-hydroxyphenylglycolaldehyde. L-Normetanephrine + H2O + Oxygen <=> 3-Methoxy-4-hydroxyphenylglycolaldehyde + Ammonia + Hydrogen peroxide (R04893, EC 1.4.3.4). Catalysed by monoamine oxidase: NBH00_24175.
  L-Adrenaline => 3,4-Dihydroxymandelaldehyde. L-Adrenaline + H2O + Oxygen <=> 3,4-Dihydroxymandelaldehyde + Methylamine + Hydrogen peroxide (R02919, EC 1.4.3.4). Catalysed by monoamine oxidase: NBH00_24175.
  L-Adrenaline => L-Metanephrine. S-Adenosyl-L-methionine + L-Adrenaline <=> S-Adenosyl-L-homocysteine + L-Metanephrine (R02920, EC 2.1.1.6). Catalysed by catechol O-methyltransferase: NBH00_17805.
  L-Metanephrine => 3-Methoxy-4-hydroxyphenylglycolaldehyde. L-Metanephrine + H2O + Oxygen <=> 3-Methoxy-4-hydroxyphenylglycolaldehyde + Hydrogen peroxide + Methylamine (R04894, EC 1.4.3.4). Catalysed by monoamine oxidase: NBH00_24175.
  3,4-Dihydroxyphenylethyleneglycol <=> 3,4-Dihydroxymandelaldehyde. 3,4-Dihydroxyphenylethyleneglycol + NAD+ <=> 3,4-Dihydroxymandelaldehyde + NADH + H+ (R04880, EC 1.1.1.1). Catalysed by S-(hydroxymethyl)glutathione dehydrogenase / alcohol dehydrogenase: NBH00_06870.
  3,4-Dihydroxyphenylethyleneglycol => 3-Methoxy-4-hydroxyphenylethyleneglycol. S-Adenosyl-L-methionine + 3,4-Dihydroxyphenylethyleneglycol <=> S-Adenosyl-L-homocysteine + 3-Methoxy-4-hydroxyphenylethyleneglycol (R04881, EC 2.1.1.6). Catalysed by catechol O-methyltransferase: NBH00_17805.
